DUMP biosynthesis in Massilia psychrophila

Class: Pyrimidine metabolism. Proteins placed by automatic annotation (unreviewed entries).

Sub-pathway: dUMP from dCTP (dUTP route)
Step 1 of 2: dCTP deaminase (EC 3.5.4.13). Genes: dcd (CR103_05015, A0A2G8T437)
  dCTP + H2O + H(+) = dUTP + NH4(+) [RHEA:22680]
Step 2 of 2: dUTP diphosphatase (EC 3.6.1.23). Genes: dut (CR103_09715, A0A2G8T1U7)
  dUTP + H2O = dUMP + diphosphate + H(+) [RHEA:10248]
